Adenosylcobalamin biosynthesis in Saezia sanguinis

Class: Cofactor biosynthesis. Proteins placed by automatic annotation (unreviewed entries).

Sub-pathway: precorrin-2 from uroporphyrinogen III
Step 1 of 1: uroporphyrinogen-III C-methyltransferase (EC 2.1.1.107); precorrin-2 dehydrogenase (EC 1.3.1.76); sirohydrochlorin ferrochelatase (EC 4.99.1.4). Genes: cysG (CUZ56_02606, A0A433SAJ9)
  uroporphyrinogen III + 2 S-adenosyl-L-methionine = precorrin-2 + 2 S-adenosyl-L-homocysteine + H(+) [RHEA:32459]
  precorrin-2 + NAD(+) = sirohydrochlorin + NADH + 2 H(+) [RHEA:15613]
  siroheme + 2 H(+) = sirohydrochlorin + Fe(2+) [RHEA:24360]
